# Other types of O-glycan biosynthesis - Gimesia maris
KEGG pathway gmr00514
Organism: Gimesia maris (Prokaryotes > Bacteria > Planctomycetota > Gimesia)
Projected from a reference pathway through KEGG orthologs, so not all of it need apply to this organism.
Class: Metabolism > Glycan biosynthesis and metabolism

Reactions:
- Dolichyl phosphate D-mannose + [Protein]-L-serine <=> Dolichyl phosphate + G13027 (R07620, EC 2.4.1.109). Catalysed by dolichyl-phosphate-mannose-protein mannosyltransferase: GmarT_53340.
- UDP-N-acetyl-D-glucosamine + [Protein]-L-serine <=> UDP + G12573 (R09304, EC 2.4.1.255). Catalysed by protein O-GlcNAc transferase: yrrB_1 (GmarT_02750).
